A KEGG organism pathway
Organism: Mucispirillum schaedleri (Prokaryotes > Bacteria > Deferribacterota > Mucispirillum)
Derived from the reference map by orthology, which does not show that the pathway is active here.

Reaction sequence 1 (genes listed for only part of it)
(1) beta-D-Glucose 6-phosphate => D-Glucono-1,5-lactone 6-phosphate. Reaction R02736 or R10907. No gene is listed for this step.
(2) D-Glucono-1,5-lactone 6-phosphate => 6-Phospho-D-gluconate. Reaction R02035. No gene is listed for this step.
(3) 6-Phospho-D-gluconate => D-Ribulose 5-phosphate. Reaction R01528 or R10221. No gene is listed for this step.
(4) D-Ribulose 5-phosphate <=> D-Xylulose 5-phosphate (R01529, EC 5.1.3.1). Catalysed by ribulose-phosphate 3-epimerase: rpe (N508_000793).
(5) From the product of step 3: D-Ribulose 5-phosphate <=> D-Ribose 5-phosphate. D-Ribose 5-phosphate <=> D-Ribulose 5-phosphate (R01056, EC 5.3.1.6). Catalysed by ribose 5-phosphate isomerase B: rpiB (N508_000105).
(6) D-Ribose 5-phosphate + D-Xylulose 5-phosphate <=> Sedoheptulose 7-phosphate + D-Glyceraldehyde 3-phosphate. Sedoheptulose 7-phosphate + D-Glyceraldehyde 3-phosphate <=> D-Ribose 5-phosphate + D-Xylulose 5-phosphate (R01641, EC 2.2.1.1). Catalysed by transketolase: tkt (N508_002014).
(7) Sedoheptulose 7-phosphate + D-Glyceraldehyde 3-phosphate <=> D-Erythrose 4-phosphate + D-Fructose 6-phosphate. Reaction R08575. No gene is listed for this step.
(8) D-Erythrose 4-phosphate + D-Xylulose 5-phosphate <=> D-Fructose 6-phosphate + D-Glyceraldehyde 3-phosphate. D-Fructose 6-phosphate + D-Glyceraldehyde 3-phosphate <=> D-Erythrose 4-phosphate + D-Xylulose 5-phosphate (R01067, EC 2.2.1.1). Catalysed by transketolase: tkt.
(9) D-Fructose 6-phosphate <=> alpha-D-Glucose 6-phosphate. alpha-D-Glucose 6-phosphate <=> D-Fructose 6-phosphate (R13199, EC 5.3.1.9). Catalysed by glucose-6-phosphate isomerase: pgi (N508_000168).
(10) alpha-D-Glucose 6-phosphate <=> beta-D-Glucose 6-phosphate (R02739, EC 5.3.1.9). Catalysed by glucose-6-phosphate isomerase: pgi.

Reaction sequence 2 (genes listed for only part of it)
(1) D-Ribulose 5-phosphate + Formaldehyde <=> D-arabino-Hex-3-ulose 6-phosphate. Reaction R05338. No gene is listed for this step.
(2) D-arabino-Hex-3-ulose 6-phosphate <=> D-Fructose 6-phosphate. Reaction R05339. No gene is listed for this step.
(3) D-Fructose 6-phosphate => D-Fructose 1,6-bisphosphate. ATP + D-Fructose 6-phosphate <=> ADP + D-Fructose 1,6-bisphosphate (R00756, EC 2.7.1.11). Catalysed by 6-phosphofructokinase 1: pfkA (N508_000077), pfp (N508_000243).
(4) D-Fructose 1,6-bisphosphate <=> D-Glyceraldehyde 3-phosphate. D-Fructose 1,6-bisphosphate <=> Glycerone phosphate + D-Glyceraldehyde 3-phosphate (R01068, EC 4.1.2.13). Catalysed by fructose-bisphosphate aldolase, class II: fda (N508_000775).

Further reactions
* D-Ribose 5-phosphate <=> 5-Phospho-alpha-D-ribose 1-diphosphate. ATP + D-Ribose 5-phosphate <=> AMP + 5-Phospho-alpha-D-ribose 1-diphosphate (R01049, EC 2.7.6.1). Catalysed by ribose-phosphate pyrophosphokinase: prs (N508_000888).
* alpha-D-Glucose 6-phosphate <=> beta-D-Fructose 6-phosphate (R02740, EC 5.3.1.9). Catalysed by glucose-6-phosphate isomerase: pgi.
* 2-Deoxy-D-ribose 5-phosphate <=> D-Glyceraldehyde 3-phosphate. 2-Deoxy-D-ribose 5-phosphate <=> D-Glyceraldehyde 3-phosphate + Acetaldehyde (R01066, EC 4.1.2.4). Catalysed by deoxyribose-phosphate aldolase: N508_002164.

The pathway described above: Pentose phosphate pathway - Mucispirillum schaedleri
KEGG pathway msch00030
Class: Metabolism > Carbohydrate metabolism

Modules complete in this genome
* PRPP biosynthesis, ribose-5P => PRPP (M00005)
